Organism: Zea mays
Source: MapMan bin assignment (MapMan store resource 537)

Genes assigned to this bin (1):
- LOC100279258 (uncharacterized LOC100279258)

MapMan bin: RNA processing > RNA modification > RNA 5'-end processing > RNA-dependent RNase P complex > component RPP30/POP2
Identifier: 16.2.1.2.2
Parent bin: RNA processing > RNA modification > RNA 5'-end processing > RNA-dependent RNase P complex
